A KEGG organism pathway
Organism: Qipengyuania aurantiaca (Prokaryotes > Bacteria > Alphaproteobacteria > Qipengyuania)
Derived from the reference map by orthology, which does not show that the pathway is active here.
Only part of this genome's gene assignments is listed here.

## Genes
* secA (K3148_00415): preprotein translocase subunit SecA [K03070; EC 7.4.2.8]
* secB (K3148_03710): preprotein translocase subunit SecB [K03071]
* secD (K3148_10265): preprotein translocase subunit SecD [K03072]
* secE (K3148_02770): preprotein translocase subunit SecE [K03073]
* secF (K3148_10270): preprotein translocase subunit SecF [K03074]
* secG (K3148_12565): preprotein translocase subunit SecG [K03075]
* secY (K3148_11265): preprotein translocase subunit SecY [K03076]
* ffh (K3148_13475): signal recognition particle protein [K03106; EC 3.6.5.4]
* ftsY (K3148_10695): fused signal recognition particle receptor [K03110]
* tatA (K3148_01815): sec-independent protein translocase protein TatA [K03116]
* tatB (K3148_01810): sec-independent protein translocase protein TatB [K03117]
* tatC (K3148_01805): sec-independent protein translocase protein TatC [K03118]
* virB11 (K3148_08515): P-type DNA transfer ATPase VirB11 [K03196; EC 7.4.2.8]
* virB11 (K3148_08735): P-type DNA transfer ATPase VirB11 [K03196; EC 7.4.2.8]
* K3148_08490: VirB4 family type IV secretion/conjugal transfer ATPase [K03199; EC 7.4.2.8]
* K3148_08715: VirB4 family type IV secretion/conjugal transfer ATPase [K03199; EC 7.4.2.8]
* yajC (K3148_10260): preprotein translocase subunit YajC [K03210]
* yidC (K3148_07855): YidC/Oxa1 family membrane protein insertase [K03217]

This pathway is Bacterial secretion system - Qipengyuania aurantiaca.
KEGG pathway qar03070
Class: Environmental Information Processing > Membrane transport

Gram-negative bacteria secrete a wide range of proteins whose functions include biogenesis of organelles, such as pilli and flagella, nutrient acquisition, virulence, and efflux of drugs and other toxins. Six distinct secretion systems have been shown to mediate protein export through the inner and outer membranes of Gram-negative bacteria. These pathways are highly conserved throughout the Gram-negative bacterial species. In Gram-positive bacteria, secreted proteins are commonly translocated across the single membrane by the Sec pathway or the two-arginine (Tat) pathway.
